MapMan bin: Protein modification > acetylation > NatA/NatE N-terminal acetylase complexes > shared auxiliary component NAA15
Species: Glycine max
Database: MapMan bin assignment (MapMan store resource 533)
Identifier: 18.2.1.3
Parent bin: Protein modification > acetylation > NatA/NatE N-terminal acetylase complexes

Genes assigned to this bin (4):
- LOC100793968 (N-terminal acetyltransferase A complex auxiliary subunit NAA15)
- LOC100818973 (N-terminal acetyltransferase A complex auxiliary subunit NAA15)
- LOC100776968 (N-terminal acetyltransferase A complex auxiliary subunit NAA15)
- LOC100820094 (N-terminal acetyltransferase A complex auxiliary subunit NAA15)
